Menaquinone biosynthesis in Nesterenkonia sedimenti

Class: Quinol/quinone metabolism. Proteins placed by automatic annotation (unreviewed entries).

Sub-pathway: menaquinol from 1,4-dihydroxy-2-naphthoate
Step 1 of 2: 1,4-dihydroxy-2-naphthoate polyprenyltransferase (EC 2.5.1.74). Genes: menA (HGQ17_08395, A0A7X8YE16)
  an all-trans-polyprenyl diphosphate + 1,4-dihydroxy-2-naphthoate + H(+) = a 2-demethylmenaquinol + CO2 + diphosphate [RHEA:26478]
Step 2 of 2: demethylmenaquinone methyltransferase (EC 2.1.1.163). Genes: menG (HGQ17_14100, A0A7X8YES2)
  a 2-demethylmenaquinol + S-adenosyl-L-methionine = a menaquinol + S-adenosyl-L-homocysteine + H(+) [RHEA:42640]

Not placed at a step:
Member: o-succinylbenzoate synthase (EC 4.2.1.113). Genes: menC (HGQ17_10175, A0A7X8TKQ9), menC (HGQ17_14120, A0A7X8TLS4)
  (1R,6R)-6-hydroxy-2-succinyl-cyclohexa-2,4-diene-1-carboxylate = 2-succinylbenzoate + H2O [RHEA:10196]
Member: 2-succinyl-5-enolpyruvyl-6-hydroxy-3-cyclohexene-1-carboxylic-acid synthase (EC 2.2.1.9). Genes: menD (HGQ17_14115, A0A7X8YF81)
  isochorismate + 2-oxoglutarate + H(+) = 5-enolpyruvoyl-6-hydroxy-2-succinyl-cyclohex-3-ene-1-carboxylate + CO2 [RHEA:25593]
Member: 1,4-dihydroxy-2-naphthoyl-CoA synthase (EC 4.1.3.36). Genes: menB (HGQ17_08445, A0A7X8TJM1)
  2-succinylbenzoyl-CoA + H(+) = 1,4-dihydroxy-2-naphthoyl-CoA + H2O [RHEA:26562]
Other members. Genes: menC (HGQ17_11740, A0A7X8TLB3)
